D-Amino acid metabolism - Haloimpatiens sporogenes
KEGG pathway hspg00470
Organism: Haloimpatiens sporogenes (Prokaryotes > Bacteria > Clostridia > Haloimpatiens)
The steps and any description are KEGG's general ones. This genome's genes are matched to them by orthology.
Only part of this genome's gene assignments is listed here.
Class: Metabolism > Metabolism of other amino acids

Reactions:
  D-Glutamine => D-Glutamate. D-Glutamine + H2O <=> D-Glutamate + Ammonia (R01579, EC 3.5.1.2). Catalysed by glutaminase: glsA (ACER0A_004055).
